10093 (GEMsforTrophicLevels): Beta oxidation of di-unsaturated fatty acids (n-6) (peroxisomal)
Organism: Mus pahari
19 reactions and 13 genes.

1. HMR_3301, EC 1.3.3.6
   linoleoyl-CoA + O2 -> H2O2 + trans,cis,cis-2,9,12-octadecatrienoyl-CoA  (peroxisome)
   Genes: Acox3 [MGP_PahariEiJ_G0016933] or Acox1 [MGP_PahariEiJ_G0018563]
   Evidence: PMID 8973539, 10407780, 11356167

2. HMR_3302, EC 4.2.1.17
   H2O + trans,cis,cis-2,9,12-octadecatrienoyl-CoA -> (3S)-3-hydroxylinoleoyl-CoA  (peroxisome)
   Genes: (LOC110333969 [MGP_PahariEiJ_G0019494] or Eci2 [MGP_PahariEiJ_G0019495]) and Ehhadh [MGP_PahariEiJ_G0016300] and Eci1 [MGP_PahariEiJ_G0023499] and Hadha [MGP_PahariEiJ_G0029329]
   Evidence: PMID 9920399, 10407780, 7923814, 9568246

3. HMR_3304, EC 1.1.1.35, 1.1.1.211
   (3S)-3-hydroxylinoleoyl-CoA + NAD+ -> 3-oxolinoleoyl-CoA + H+ + NADH  (peroxisome)
   Genes: (MGP_PahariEiJ_G0015660 or MGP_PahariEiJ_G0015666) and Ehhadh [MGP_PahariEiJ_G0016300] and Hsd17b4 [MGP_PahariEiJ_G0018999]
   Evidence: PMID 7846063

4. HMR_3305, EC 2.3.1.16
   3-oxolinoleoyl-CoA + CoA -> acetyl-CoA + cis,cis-palmito-7,10-dienoyl-CoA  (peroxisome)
   Genes: (MGP_PahariEiJ_G0015660 or MGP_PahariEiJ_G0015666) and Myo5b [MGP_PahariEiJ_G0019130]
   Evidence: PMID 10407780, 9920399, 7923814, 9568246

5. HMR_3306, EC 1.3.3.6
   cis,cis-palmito-7,10-dienoyl-CoA + O2 -> H2O2 + trans,cis,cis-2,7,10-hexadecatrienoyl-CoA  (peroxisome)
   Genes: Acox3 [MGP_PahariEiJ_G0016933] or Acox1 [MGP_PahariEiJ_G0018563]
   Evidence: PMID 8973539, 10407780, 11356167

6. HMR_3307, EC 4.2.1.17
   H2O + trans,cis,cis-2,7,10-hexadecatrienoyl-CoA -> (3S)-3-hydroxy-cis,cis-palmito-7,10-dienoyl-CoA  (peroxisome)
   Genes: (LOC110333969 [MGP_PahariEiJ_G0019494] or Eci2 [MGP_PahariEiJ_G0019495]) and Ehhadh [MGP_PahariEiJ_G0016300] and Eci1 [MGP_PahariEiJ_G0023499] and Hadha [MGP_PahariEiJ_G0029329]
   Evidence: PMID 9920399, 9568246, 7923814, 10407780, 7775433

7. HMR_3309, EC 1.1.1.35, 1.1.1.211
   (3S)-3-hydroxy-cis,cis-palmito-7,10-dienoyl-CoA + NAD+ -> 3-oxo-cis,cis-7,10-hexadecadienoyl-CoA + H+ + NADH  (peroxisome)
   Genes: (MGP_PahariEiJ_G0015660 or MGP_PahariEiJ_G0015666) and Ehhadh [MGP_PahariEiJ_G0016300] and Hsd17b4 [MGP_PahariEiJ_G0018999]
   Evidence: PMID 10407780, 7775433

8. HMR_3310, EC 2.3.1.16
   3-oxo-cis,cis-7,10-hexadecadienoyl-CoA + CoA -> acetyl-CoA + cis,cis-myristo-5,8-dienoyl-CoA  (peroxisome)
   Genes: (MGP_PahariEiJ_G0015660 or MGP_PahariEiJ_G0015666) and Myo5b [MGP_PahariEiJ_G0019130]
   Evidence: PMID 10407780, 9568246, 7923814, 9920399, 7775433

9. HMR_3311, EC 1.3.3.6
   cis,cis-myristo-5,8-dienoyl-CoA + O2 -> H2O2 + trans-2-cis,cis-5,8-tetradecatrienoyl-CoA  (peroxisome)
   Genes: Acox3 [MGP_PahariEiJ_G0016933] or Acox1 [MGP_PahariEiJ_G0018563]
   Evidence: PMID 8973539, 10407780, 11356167

10. HMR_3312, EC 4.2.1.17
   H2O + trans-2-cis,cis-5,8-tetradecatrienoyl-CoA -> 3(S)-hydroxy-(5Z,8Z)-tetradecadienoyl-CoA  (peroxisome)
   Genes: (LOC110333969 [MGP_PahariEiJ_G0019494] or Eci2 [MGP_PahariEiJ_G0019495]) and Ehhadh [MGP_PahariEiJ_G0016300] and Eci1 [MGP_PahariEiJ_G0023499] and Hadha [MGP_PahariEiJ_G0029329]
   Evidence: PMID 9920399, 10407780, 7923814, 9568246

11. HMR_3314, EC 1.1.1.35, 1.1.1.211
   3(S)-hydroxy-(5Z,8Z)-tetradecadienoyl-CoA + NAD+ -> 3-oxo-cis,cis-5,8-tetradecadienoyl-CoA + H+ + NADH  (peroxisome)
   Genes: (MGP_PahariEiJ_G0015660 or MGP_PahariEiJ_G0015666) and Ehhadh [MGP_PahariEiJ_G0016300] and Hsd17b4 [MGP_PahariEiJ_G0018999]
   Evidence: PMID 11451959

12. HMR_3315, EC 2.3.1.16
   3-oxo-cis,cis-5,8-tetradecadienoyl-CoA + CoA -> acetyl-CoA + cis,cis-3,6-dodecadienoyl-CoA  (peroxisome)
   Genes: (MGP_PahariEiJ_G0015660 or MGP_PahariEiJ_G0015666) and Myo5b [MGP_PahariEiJ_G0019130]
   Evidence: PMID 10407780, 9920399, 7923814, 9568246

13. HMR_3316, EC 5.3.3.8
   cis,cis-3,6-dodecadienoyl-CoA -> trans,cis-lauro-2,6-dienoyl-CoA  (peroxisome)
   Genes: (LOC110333969 [MGP_PahariEiJ_G0019494] or Eci2 [MGP_PahariEiJ_G0019495]) and Ehhadh [MGP_PahariEiJ_G0016300] and Eci1 [MGP_PahariEiJ_G0023499] and Hadha [MGP_PahariEiJ_G0029329]
   Evidence: PMID 10407780

14. HMR_3317, EC 4.2.1.17
   H2O + trans,cis-lauro-2,6-dienoyl-CoA -> (3S)-3-hydroxydodec-cis-6-enoyl-CoA  (peroxisome)
   Genes: (LOC110333969 [MGP_PahariEiJ_G0019494] or Eci2 [MGP_PahariEiJ_G0019495]) and Ehhadh [MGP_PahariEiJ_G0016300] and Eci1 [MGP_PahariEiJ_G0023499] and Hadha [MGP_PahariEiJ_G0029329]
   Evidence: PMID 9920399, 10407780, 7923814, 9568246

15. HMR_3319, EC 1.1.1.35, 1.1.1.211
   (3S)-3-hydroxydodec-cis-6-enoyl-CoA + NAD+ -> 3-oxolaur-6-cis-enoyl-CoA + H+ + NADH  (peroxisome)
   Genes: (MGP_PahariEiJ_G0015660 or MGP_PahariEiJ_G0015666) and Ehhadh [MGP_PahariEiJ_G0016300] and Hsd17b4 [MGP_PahariEiJ_G0018999]

16. HMR_3320, EC 2.3.1.16
   3-oxolaur-6-cis-enoyl-CoA + CoA -> 4-cis-decenoyl-CoA + acetyl-CoA  (peroxisome)
   Genes: (MGP_PahariEiJ_G0015660 or MGP_PahariEiJ_G0015666) and Myo5b [MGP_PahariEiJ_G0019130]
   Evidence: PMID 7923814, 9920399, 10407780, 9568246

17. Acyl Coenzyme A Oxidase (HMR_3321), EC 1.3.3.6
   4-cis-decenoyl-CoA -> 2-trans-4-cis-decadienoyl-CoA + 2 H+  (peroxisome)
   Genes: Acox3 [MGP_PahariEiJ_G0016933] or Acox1 [MGP_PahariEiJ_G0018563]
   Evidence: PMID 8973539, 10407780, 11356167

18. 2, 4-Dienoyl Coenzyme A Reductase (NADPH) (HMR_3322), EC 1.3.1.34
   2-trans-4-cis-decadienoyl-CoA + H+ + NADH -> NAD+ + trans-3-decenoyl-CoA  (peroxisome)
   Genes: Decr2 [MGP_PahariEiJ_G0023588] or Decr1 [MGP_PahariEiJ_G0023950]
   Evidence: PMID 7775433, 11356164

19. HMR_3323, EC 5.3.3.8
   (2E)-decenoyl-CoA <-> trans-3-decenoyl-CoA  (peroxisome)
   Genes: (LOC110333969 [MGP_PahariEiJ_G0019494] or Eci2 [MGP_PahariEiJ_G0019495]) and Ehhadh [MGP_PahariEiJ_G0016300] and Eci1 [MGP_PahariEiJ_G0023499] and Hadha [MGP_PahariEiJ_G0029329]